L-phenylalanine biosynthesis in Sodalis ligni

Class: Amino-acid biosynthesis. Proteins placed by automatic annotation (unreviewed entries).

Sub-pathway: phenylpyruvate from prephenate
Step 1 of 1: prephenate dehydratase (EC 4.2.1.51); chorismate mutase (EC 5.4.99.5). Genes: EZJ58_4932 (A0A4R1NHW0)
  prephenate + H(+) = 3-phenylpyruvate + CO2 + H2O [RHEA:21648]
  chorismate = prephenate [RHEA:13897]
